Valine, leucine and isoleucine biosynthesis - Thermofilum adornatum 1505
KEGG pathway tcb00290
Organism: Thermofilum adornatum 1505 (Prokaryotes > Archaea > Thermoproteota > Thermofilum)
Derived from the reference map by orthology, which does not show that the pathway is active here.
Class: Metabolism > Amino acid metabolism

Reactions:
* L-Threonine => 2-Oxobutanoate. L-Threonine <=> 2-Oxobutanoate + Ammonia (R00996, EC 4.3.1.19). Catalysed by threonine dehydratase: TCARB_1908.
* 3-Methyl-2-oxobutanoic acid <=> L-Valine. L-Valine + Pyruvate <=> 3-Methyl-2-oxobutanoic acid + L-Alanine (R01215, EC 2.6.1.66). Catalysed by alanine-synthesizing transaminase: TCARB_1284.
